# Tpo
Organism: Mus musculus (translated from human by orthology)
Modification: phosphorylation
Evidence: text mining, prediction, high-throughput screens or automatic expansion of pathway diagrams; not curated as such by hand; the effect may be indirect
Protein name: Thyroid peroxidase

Proteins and sites reported downstream:
1. Jak2: Tyr813 [REACH, Sparser; PMID 26788993]